Carbon fixation pathways in prokaryotes in Shewanella sp. (strain ANA-3)
Subsystem of Path2Models BMID000000141152, a genome-scale metabolic model of Shewanella sp. (strain ANA-3). It holds 30 reactions and 78 genes.
The model assigns no subsystems; reactions are grouped by the KEGG pathway of their KEGG reaction, so a group may be only a fragment of its pathway. Arrows are two-way because the pipeline did not curate directions.

1. Succinate:CoA ligase (ADP-forming) (MNXR4958_i), EC 6.2.1.4, 6.2.1.5
   ADP + phosphate + succinyl-CoA(5-) ⇌ CoA + succinate(2-) + ATP  (intracellular)
   Genes: Shewana3_1712 or Shewana3_1713

2. Succinate:(acceptor) oxidoreductase (MNXR55430_i), EC 1.3.5.1, 1.3.99.1
   H(+) + succinate(2-) + FAD ⇌ H(+) + FADH2 + fumarate(2-)  (intracellular)
   Genes: Shewana3_0401 or Shewana3_0402 or Shewana3_0403 or Shewana3_0404 or Shewana3_1706 or Shewana3_1707 or Shewana3_1708 or Shewana3_1709 or Shewana3_3318 or Shewana3_4004

3. (S)-malate hydro-lyase (fumarate-forming) (MNXR2338_i), EC 4.2.1.2
   H2O + fumarate(2-) ⇌ (S)-malate  (intracellular)
   Genes: Shewana3_2302 or MetaCyc_GJ9K_2395_MONOMER

4. (S)-malate:NAD+ oxidoreductase (MNXR3464_i), EC 1.1.1.299, 1.1.1.37, 1.1.1.38
   H(+) + NADH(2-) + oxaloacetate ⇌ NAD(+) + (S)-malate  (intracellular)
   Genes: Shewana3_3509 or MetaCyc_GJ9K_3623_MONOMER

5. succinyl-CoA:malate CoA-transferase (MNXR14596_i), EC 2.8.3.-
   succinyl-CoA(5-) + (S)-malate ⇌ (S)-malyl-CoA + succinate(2-)  (intracellular)
   Genes: Shewana3_1712 or Shewana3_1713

6. (3S)-3-carboxy-3-hydroxypropanoyl-CoA glyoxylate-lyase (acetyl-CoA-forming) (MNXR7109_i), EC 4.1.3.24
   acetyl-CoA(4-) + glyoxylate ⇌ (S)-malyl-CoA  (intracellular)

7. (S)-3-Hydroxybutanoyl-CoA:NAD+ oxidoreductase (MNXR2899_i), EC 1.1.1.157, 1.1.1.211, 1.1.1.35
   H(+) + NADH(2-) + acetoacetyl-CoA(4-) ⇌ (S)-3-hydroxybutanoyl-CoA(4-) + NAD(+)  (intracellular)
   Genes: Shewana3_0024 or Shewana3_1461

8. (S)-3-Hydroxybutanoyl-CoA hydro-lyase (MNXR1863_i), EC 4.2.1.-, 4.2.1.116, 4.2.1.17, 4.2.1.55
   H2O + crotonoyl-CoA(4-) ⇌ (S)-3-hydroxybutanoyl-CoA(4-)  (intracellular)
   Genes: Shewana3_0024 or Shewana3_1461 or MetaCyc_GJ9K_2872_MONOMER

9. 5-methyltetrahydrofolate:NAD+ oxidoreductase (MNXR3644_i), EC 1.5.1.20
   H(+) + NADH(2-) + (6R)-5,10-methylenetetrahydrofolate ⇌ 5-methyltetrahydrofolate(2-) + NAD(+)  (intracellular)
   Genes: Shewana3_3612 or MetaCyc_GJ9K_3726_MONOMER

10. isocitrate hydro-lyase (cis-aconitate-forming) (MNXR30609_i), EC 4.2.1.3
   H2O + cis-aconitate(3-) ⇌ isocitrate(3-)  (intracellular)
   Genes: Shewana3_0433 or Shewana3_3827

11. Isocitrate:NADP+ oxidoreductase (decarboxylating) (MNXR31729_i), EC 1.1.1.42
   CO(2) + 2-oxoglutarate + NADPH ⇌ NADP(+) + isocitrate(3-)  (intracellular)
   Genes: Shewana3_1750 or Shewana3_2424 or Shewana3_2890

12. 3-oxopropanoate:NADP+ oxidoreductase (CoA-malonylating) (MNXR8994_i), EC 1.2.1.-, 1.2.1.18, 1.2.1.75
   H(+) + malonyl-CoA(5-) + NADPH ⇌ CoA + 3-oxopropanoate + NADP(+)  (intracellular)
   Genes: Shewana3_2770 or Shewana3_3107

13. propanoyl-CoA:NADP+ 2-oxidoreductase (MNXR8996_i), EC 1.3.1.-, 1.3.1.84
   H(+) + NADPH + acryloyl-CoA(4-) ⇌ NADP(+) + propionyl-CoA(4-)  (intracellular)
   Genes: Shewana3_3926

14. 5,10-methylenetetrahydrofolate:NADP+ oxidoreductase (MNXR3642_i), EC 1.5.1.5
   (6R)-5,10-methylenetetrahydrofolate + NADP(+) ⇌ (6R)-5,10-methenyltetrahydrofolate + NADPH  (intracellular)
   Genes: Shewana3_2663 or MetaCyc_GJ9K_2768_MONOMER

15. 5,10-Methenyltetrahydrofolate 5-hydrolase (decyclizing) (MNXR3641_i), EC 3.5.4.9, 6.3.4.3
   H2O + (6R)-5,10-methenyltetrahydrofolate ⇌ H(+) + 10-formyltetrahydrofolate(2-)  (intracellular)
   Genes: Shewana3_2663 or MetaCyc_GJ9K_2768_MONOMER

16. Formate:tetrahydrofolate ligase (ADP-forming) (MNXR2319_i), EC 3.5.4.9, 6.3.4.3
   ATP + formate + (6S)-5,6,7,8-tetrahydrofolate ⇌ 10-formyltetrahydrofolate(2-) + ADP + phosphate  (intracellular)
   Genes: Shewana3_0560 or Shewana3_0441 or Shewana3_2546 or Shewana3_3197 or MetaCyc_GJ9K_581_MONOMER

17. formate:NADP+ oxidoreductase (MNXR6148_i), EC 1.2.1.2, 1.2.1.43
   formate + NADP(+) ⇌ CO(2) + NADPH  (intracellular)
   Genes: Shewana3_0103 or Shewana3_0104 or Shewana3_0709 or Shewana3_0875 or Shewana3_2089 or Shewana3_2090 or Shewana3_2091 or Shewana3_3298 or Shewana3_3916 or Shewana3_3917 or Shewana3_3918 or Shewana3_3920 or Shewana3_3921 or Shewana3_3922 or MetaCyc_GJ9K_3412_MONOMER

18. phosphate:oxaloacetate carboxy-lyase (adding phosphate;phosphoenolpyruvate-forming) (MNXR4381_i), EC 4.1.1.31
   H(+) + oxaloacetate + phosphate ⇌ CO(2) + H2O + phosphoenolpyruvate  (intracellular)
   Genes: Shewana3_3906 or Shewana3_0147

19. pyruvate:ferredoxin 2-oxidoreductase (CoA-acetylating) (MNXR56605_i), EC 1.2.7.-, 1.2.7.1
   H(+) + CO(2) + reduced ferredoxin + acetyl-CoA(4-) ⇌ CoA + oxidized ferredoxin + pyruvate  (intracellular)
   Genes: Shewana3_0426 or Shewana3_0427 or Shewana3_0428 or Shewana3_1555

20. 2-oxoglutarate:ferredoxin oxidoreductase (decarboxylating) (MNXR3972_i), EC 1.2.7.3
   2 H(+) + CO(2) + 2 reduced ferredoxin + succinyl-CoA(5-) ⇌ CoA + 2 oxidized ferredoxin + 2-oxoglutarate  (intracellular)
   Genes: Shewana3_0428 or Shewana3_1710 or Shewana3_1711

21. ATP:pyruvate,water phosphotransferase (MNXR4414_i), EC 2.7.9.2
   H2O + pyruvate + ATP ⇌ 2 H(+) + AMP + phosphoenolpyruvate + phosphate  (intracellular)
   Genes: Shewana3_1736 or Shewana3_2153 or MetaCyc_GJ9K_1814_MONOMER

22. Pyruvate:carbon-dioxide ligase (ADP-forming) (MNXR4112_i), EC 6.4.1.1
   pyruvate + ATP + bicarbonate ⇌ H(+) + oxaloacetate + ADP + phosphate  (intracellular)
   Genes: Shewana3_3164 or Shewana3_3165 or Shewana3_3166

23. acetyl-CoA:oxaloacetate C-acetyltransferase [(pro-S)-carboxymethyl-forming, ADP-phosphorylating] (MNXR389_i), EC 2.3.3.8, 4.1.3.6
   CoA + citrate + ATP ⇌ acetyl-CoA(4-) + oxaloacetate + ADP + phosphate  (intracellular)
   Genes: Shewana3_1705

24. Acetate:CoA ligase (AMP-forming) (MNXR453_i), EC 6.2.1.1
   diphosphate(3-) + AMP + acetyl-CoA(4-) ⇌ CoA + acetate + ATP  (intracellular)
   Genes: Shewana3_2523 or MetaCyc_GJ9K_2619_MONOMER

25. ATP:acetate phosphotransferase (MNXR390_i), EC 2.7.2.1, 2.7.2.15
   acetyl phosphate(2-) + ADP ⇌ acetate + ATP  (intracellular)
   Genes: Shewana3_1552 or MetaCyc_GJ9K_1616_MONOMER or MetaCyc_GJ9K_2752_MONOMER

26. Acetyl-CoA:acetyl-CoA C-acetyltransferase (MNXR341_i), EC 2.3.1.16, 2.3.1.9
   CoA + acetoacetyl-CoA(4-) ⇌ 2 acetyl-CoA(4-)  (intracellular)
   Genes: Shewana3_2771

27. acetyl-CoA:phosphate acetyltransferase (MNXR4502_i), EC 2.3.1.8
   CoA + acetyl phosphate(2-) ⇌ acetyl-CoA(4-) + phosphate  (intracellular)
   Genes: Shewana3_1551 or MetaCyc_GJ9K_1615_MONOMER

28. Acetyl-CoA:carbon-dioxide ligase (ADP-forming) (MNXR358_i), EC 6.4.1.2
   H(+) + malonyl-CoA(5-) + ADP + phosphate ⇌ acetyl-CoA(4-) + ATP + bicarbonate  (intracellular)
   Genes: Shewana3_0510

29. citrate hydro-lyase (cis-aconitate-forming) (MNXR443_i), EC 4.2.1.3, 4.2.1.4
   H2O + cis-aconitate(3-) ⇌ citrate  (intracellular)
   Genes: Shewana3_0433 or Shewana3_3827 or MetaCyc_GJ9K_355_MONOMER or MetaCyc_GJ9K_454_MONOMER or MetaCyc_GJ9K_3950_MONOMER

30. 3-Hydroxypropionyl-CoA hydro-lyase (MNXR4458_i), EC 4.2.1.116, 4.2.1.17
   H2O + acryloyl-CoA(4-) ⇌ 3-hydroxypropanoyl-CoA(4-)  (intracellular)
   Genes: Shewana3_0024 or Shewana3_1461